1,6-anhydro-N-acetylmuramate degradation in Methylocucumis oryzae

Class: Amino-sugar metabolism. Proteins placed by automatic annotation (unreviewed entries).

Member: anhydro-N-acetylmuramic acid kinase (EC 2.7.1.170). Genes: anmK (VZ94_09060, A0A0F3IJ45)
  1,6-anhydro-N-acetyl-beta-muramate + ATP + H2O = N-acetyl-D-muramate 6-phosphate + ADP + H(+) [RHEA:24952]
